# Xanthomonas oryzae pv. oryzae OS198

Carbohydrate-active enzymes of this genome, by CAZy family (locus or protein name [GenBank protein]).
Taxonomy ID: 64187
Lineage: cellular organisms; Bacteria; Pseudomonadati; Pseudomonadota; Gammaproteobacteria; Lysobacterales; Lysobacteraceae; Xanthomonas; Xanthomonas oryzae
Glycoside Hydrolases (GH) in 70 proteins; GlycosylTransferases (GT) in 41 proteins; Polysaccharide Lyases (PL) in 3 proteins; Carbohydrate Esterases (CE) in 7 proteins; Carbohydrate-Binding Modules (CBM) in 14 proteins

GH2
  BRN32_09210 [AXM15420.1]
  BRN32_20825 [AXM14787.1]
GH3
  BRN32_12310 [AXM15461.1]
  BRN32_23415 [AXM15132.1]
  BRN32_12345 [AXM15464.1]
  BRN32_21885 [AXM14916.1]
  BRN32_09620 [AXM13248.1]
  BRN32_09205 [AXM13182.1]
GH5
  BRN32_01355 [AXM12124.1]
  BRN32_01375 [AXM12126.1]
  BRN32_01365 [AXM12125.1]
GH5+CBM2
  BRN32_21300 [AXM15601.1]
GH5+CBM63
  BRN32_21400 [AXM14861.1]
GH6
  BRN32_21395 [AXM14860.1]
GH10
  BRN32_23445 [AXM15136.1]
GH12
  BRN32_05550 [AXM12697.1]
  BRN32_05560 [AXM15358.1]
GH13
  BRN32_00930 (TreS) [AXM12076.1]
  BRN32_00935 [AXM12077.1]
  BRN32_00340 (TreY) [AXM11992.1]
  BRN32_05675 [AXM12713.1]
GH15
  BRN32_02365 [AXM12251.1]
  BRN32_08420 [AXM13073.1]
GH18
  BRN32_09225 [AXM13183.1]
GH23
  BRN32_14440 [AXM13918.1]
  BRN32_04195 [AXM15345.1]
GH23+CBM50
  BRN32_05305 [AXM12661.1]
  BRN32_17265 [AXM14302.1]
GH28
  BRN32_14060 [AXM15483.1]
GH29
  BRN32_09470 [AXM13224.1]
  BRN32_09230 [AXM13184.1]
GH30
  BRN32_19190 [AXM14564.1]
GH31
  BRN32_15350 [AXM14039.1]
GH33
  BRN32_09075 [AXM13168.1]
GH35
  BRN32_09110 [AXM13171.1]
  BRN32_16555 (fragment) [AXM14204.1]
  BRN32_16565 (fragment) [AXM14205.1]
GH37
  BRN32_21355 (TreA) [AXM14855.1]
GH43
  BRN32_24015 [AXM15209.1]
  BRN32_16515 [AXM14197.1]
  BRN32_23475 [AXM15139.1]
GH43+CBM91
  BRN32_23410 [AXM15636.1]
GH51
  BRN32_06870 [AXM12881.1]
GH67
  BRN32_23395 [AXM15129.1]
GH73
  BRN32_13410 (FlgJ) [AXM13768.1]
GH77
  BRN32_00345 (MalQ) [AXM15286.1]
GH84
  BRN32_01015 [AXM12080.1]
GH92
  BRN32_09120 [AXM13172.1]
GH94
  BRN32_01645 [AXM15300.1]
GH98+CBM35
  BRN32_20045 [AXM14688.1]
GH103
  BRN32_01405 [AXM12128.1]
  BRN32_21010 (MltB) [AXM14808.1]
GH104
  BRN32_15475 (fragment) [AXM14058.1]
  BRN32_15470 (fragment) [AXM14057.1]
GH115
  BRN32_01650 [AXM12156.1]
GH121
  BRN32_16520 [AXM14198.1]
GH125
  BRN32_09125 [AXM13173.1]
GH144
  BRN32_11210 [AXM13466.1]
GH146
  BRN32_16480 [AXM14194.1]
GH158
  BRN32_20190 [AXM14702.1]
GH186
  BRN32_01165 [AXM12098.1]
GHnc
  BRN32_00425 [AXM12005.1]
  BRN32_04545 (MltG) [AXM12572.1]
  BRN32_21005 [AXM14807.1]
GT1
  BRN32_10385 (fragment) [AXM13362.1]
GT2
  BRN32_02560 [AXM12279.1]
  BRN32_03375 [AXM12390.1]
  BRN32_03085 [AXM12352.1]
  BRN32_02335 [AXM12247.1]
  BRN32_15810 [AXM14105.1]
  BRN32_21260 [AXM14846.1]
  BRN32_04425 [AXM12553.1]
  BRN32_09360 [AXM13207.1]
  BRN32_03985 [AXM12489.1]
  BRN32_20780 (PgaC) [AXM14779.1]
GT2+GT2
  BRN32_13515 [AXM13789.1]
GT2+GTnc
  BRN32_08955 [AXM13151.1]
GT4
  BRN32_15775 [AXM14100.1]
  BRN32_16800 [AXM14233.1]
  BRN32_15780 [AXM14101.1]
  BRN32_19460 [AXM14606.1]
  BRN32_03975 (fragment) [AXM12487.1]
  BRN32_04760 [AXM12602.1]
GT5
  BRN32_00360 [AXM11995.1]
GT9
  BRN32_05435 [AXM12679.1]
GT19
  BRN32_10135 [AXM15433.1]
GT20
  BRN32_08415 (OtsA) [AXM13072.1]
GT25
  BRN32_21690 [AXM14899.1]
GT26
  BRN32_16775 [AXM15537.1]
GT28
  BRN32_20270 (MurG) [AXM14717.1]
GT30
  BRN32_04775 [AXM12605.1]
GT32
  BRN32_12985 [AXM13714.1]
GT41
  BRN32_19140 [AXM14556.1]
GT51
  BRN32_09355 [AXM13206.1]
  BRN32_08960 (MrcB) [AXM13152.1]
  BRN32_06005 [AXM12756.1]
GT70
  BRN32_16785 [AXM14230.1]
GT94
  BRN32_16795 [AXM14232.1]
GT119
  BRN32_20275 (FtsW) [AXM14718.1]
  BRN32_21065 [AXM14814.1]
GT121
  BRN32_03080 [AXM12351.1]
  BRN32_04765 [AXM12603.1]
GTnc
  BRN32_04390 [AXM12548.1]
  BRN32_20530 [AXM14758.1]
PL1
  BRN32_04200 [AXM12520.1]
PL4
  BRN32_05570 [AXM12698.1]
PL9
  BRN32_11760 (fragment) [AXM13543.1]
CE4
  BRN32_23105 (PuuE) [AXM15087.1]
CE4+GH153
  BRN32_20775 (PgaB) [AXM14778.1]
CE8
  BRN32_14045 [AXM13864.1]
CE9
  BRN32_20790 (NagA) [AXM14781.1]
CE11
  BRN32_20240 [AXM14711.1]
CE12
  BRN32_01270 (fragment) [AXM12114.1]
CE20
  BRN32_23400 [AXM15130.1]
CBM48+GH13
  BRN32_00350 (TreZ) [AXM11993.1]
  BRN32_00355 [AXM11994.1]
  BRN32_00925 [AXM12075.1]
  BRN32_00330 (GlgX) [AXM11990.1]
  BRN32_17655 (GlgX) [AXM14357.1]
CBM50
  BRN32_03055 [AXM12346.1]
  BRN32_21025 [AXM14809.1]
  BRN32_15590 [AXM15517.1]